Pathway: Mycolic acid biosynthesis - Nocardioides aromaticivorans
KEGG pathway naro00074
Organism: Nocardioides aromaticivorans (Prokaryotes > Bacteria > Actinomycetota > Nocardioides)
Derived from the reference map by orthology, which does not show that the pathway is active here.
Class: Metabolism > Lipid metabolism

Reactions:
- Acetyl-CoA => Malonyl-CoA. ATP + Acetyl-CoA + HCO3- <=> ADP + Orthophosphate + Malonyl-CoA (R00742, EC 6.4.1.2). Catalysed by acetyl-CoA/propionyl-CoA/long-chain acyl-CoA carboxylase, biotin carboxylase, biotin carboxyl carrier protein: CFH99_18520, CFH99_23395, CFH99_24545.
- Malonyl-CoA + Acyl-carrier protein => Malonyl-[acyl-carrier protein]. Malonyl-CoA + Acyl-carrier protein <=> CoA + Malonyl-[acyl-carrier protein] (R01626, EC 2.3.1.39). Catalysed by [acyl-carrier-protein] S-malonyltransferase: CFH99_15925.
- Long-chain trans-2-enoyl-[acyl-carrier protein] => Long-chain acyl-[acyl-carrier protein]. Long-chain acyl-[acyl-carrier protein] + NAD+ <=> Long-chain trans-2-enoyl-[acyl-carrier protein] + NADH + H+ (R13261, EC 1.3.1.118). Catalysed by meromycolic acid enoyl-[acyl-carrier protein] reductase: CFH99_12925.
- Very-long-chain trans-2-enoyl-[acyl-carrier protein] => Very-long-chain acyl-[acyl-carrier protein]. Very-long-chain acyl-[acyl-carrier protein] + NAD+ <=> Very-long-chain trans-2-enoyl-[acyl-carrier protein] + NADH + H+ (R13265, EC 1.3.1.118). Catalysed by meromycolic acid enoyl-[acyl-carrier protein] reductase: CFH99_12925.
- Ultra-long-chain mono-unsaturated trans-2-enoyl-[acyl-carrier protein] => Ultra-long-chain mono-unsaturated acyl-[acyl-carrier protein]. Ultra-long-chain mono-unsaturated acyl-[acyl-carrier protein] + NAD+ <=> Ultra-long-chain mono-unsaturated trans-2-enoyl-[acyl-carrier protein] + NADH + H+ (R13269, EC 1.3.1.118). Catalysed by meromycolic acid enoyl-[acyl-carrier protein] reductase: CFH99_12925.
- Ultra-long-chain di-unsaturated trans-2-enoyl-[acyl-carrier protein] => Ultra-long-chain di-unsaturated acyl-[acyl-carrier protein]. Ultra-long-chain di-unsaturated acyl-[acyl-carrier protein] + NAD+ <=> Ultra-long-chain di-unsaturated trans-2-enoyl-[acyl-carrier protein] + NADH + H+ (R13273, EC 1.3.1.118). Catalysed by meromycolic acid enoyl-[acyl-carrier protein] reductase: CFH99_12925.
- Very-long-chain acyl-CoA => Very-long-chain alpha-carboxyacyl-CoA. ATP + Very-long-chain acyl-CoA + HCO3- <=> ADP + Orthophosphate + Very-long-chain alpha-carboxyacyl-CoA (R13256, EC 6.4.1.-). Catalysed by acetyl-CoA/propionyl-CoA/long-chain acyl-CoA carboxylase, biotin carboxylase, biotin carboxyl carrier protein: CFH99_18520, CFH99_23395, CFH99_24545; propionyl-CoA/long-chain acyl-CoA carboxylase carboxyl transferase subunit: CFH99_18430; acyl-CoA carboxylase epsilon subunit: CFH99_18435.
- Apo-[acyl-carrier protein] => Acyl-carrier protein. CoA + Apo-[acyl-carrier protein] <=> Adenosine 3',5'-bisphosphate + Acyl-carrier protein (R01625, EC 2.7.8.7). Catalysed by holo-[acyl-carrier protein] synthase: CFH99_19525.

Other genes on the map:
- CFH99_02985: acyl carrier protein [K02078]
- CFH99_15935: acyl carrier protein [K02078]
- CFH99_20685: hypothetical protein [K02078]
